Regulon: BnaC02g10960D targets
Species: Brassica napus
Database: PlantRegMap
Method: promoter motif matches that lie in conserved elements or pass the FunTFBS conservation filter

Targets with a functional binding site (FunTFBS) (15):
BnaA03g18150D, BnaA03g43550D, BnaA03g44680D, BnaA04g07920D, BnaC01g29800D, BnaC01g29810D, BnaC02g10400D, BnaC02g48600D, BnaC03g26440D, BnaC03g52880D, BnaC03g52890D, BnaC05g24950D, BnaC06g16030D, BnaC07g01700D, BnaC07g39270D
